Organism: Lipotes vexillifer. Proteins placed by automatic annotation (unreviewed entries).

Sub-pathway: pyridoxal 5'-phosphate from pyridoxal
Step 1 of 1: pyridoxal kinase (EC 2.7.1.35). Genes: PDXK (A0A340WY30)
  pyridoxal + ATP = pyridoxal 5'-phosphate + ADP + H(+) [RHEA:10224]
  pyridoxamine + ATP = pyridoxamine 5'-phosphate + ADP + H(+) [RHEA:25104]
  pyridoxine + ATP = pyridoxine 5'-phosphate + ADP + H(+) [RHEA:25108]

Sub-pathway: pyridoxal 5'-phosphate from pyridoxine 5'-phosphate
Step 1 of 1: pyridoxal 5'-phosphate synthase (EC 1.4.3.5). Genes: PNPO (A0A340Y106)
  pyridoxine 5'-phosphate + O2 = pyridoxal 5'-phosphate + H2O2 [RHEA:15149]
  pyridoxamine 5'-phosphate + O2 + H2O = pyridoxal 5'-phosphate + H2O2 + NH4(+) [RHEA:15817]

Pathway: pyridoxal 5'-phosphate salvage (cofactor metabolism) in Lipotes vexillifer.
